MapMan bin: Chromatin organisation > DNA methylation > RNA-directed DNA methylation (RdDM) pathway > RDR2-polymerase accessory protein (CLSY1/2)
Species: Chenopodium quinoa
Database: MapMan bin assignment (PLAZA 5.0)
Identifier: 12.5.1.10
Parent bin: Chromatin organisation > DNA methylation > RNA-directed DNA methylation (RdDM) pathway

Genes assigned to this bin (2):
- AUR62012311
- LOC110699341 (SNF2 domain-containing protein CLASSY 2-like)
